One subsystem of EMBL GEMs Mycobacterium lentiflavum CSUR P1491, a genome-scale metabolic model of Mycobacterium lentiflavum CSUR P1491: 3 reactions and 4 genes.
The model file names no subsystems; reactions are grouped by the subsystem or pathway that their identifiers have in BiGG, VMH, KEGG or MetaCyc, so a group may be only a fragment of its pathway.

1. 5 carboxymethyl 2 hydroxymuconate delta isomerase, EC 5.3.3.10
   5-Carboxymethyl-2-hydroxymuconate → 5-Carboxy-2-oxohept-3-enedioate  (cytosol)

2. 2-hydroxyhepta-2,4-diene-1,7-dioate isomerase
   2-Hydroxyhepta-2-4-dienedioate ⇌ 2-Oxohept-3-ene-1,7-dioate  (cytosol)
   Genes: WP_090601103.1 or WP_090607606.1 or WP_090607891.1

3. 2-oxo-hept-3-ene-1,7-dioate hydratase, EC 4.2.1.-
   H2O + 2-Oxohept-3-ene-1,7-dioate → 2,4-Dihydroxyhept-2-enedioate  (cytosol)
   Genes: WP_090607173.1

Genes: WP_090601103.1, WP_090607606.1, WP_090607891.1, WP_090607173.1

Subsystem: Tyrosine metabolism